# Phosphonate and phosphinate metabolism - Acanthaster planci (crown-of-thorns starfish)
KEGG pathway aplc00440
Organism: Acanthaster planci (crown-of-thorns starfish) (Eukaryotes > Animals > other Deuterostomes > Echinoderms)
Projected from a reference pathway through KEGG orthologs, so not all of it need apply to this organism.
Class: Metabolism > Metabolism of other amino acids

Natural products containing carbon-phosphorous bonds, so-called C-P compounds, are derivatives of phosphonate and phosphinate with substitution of alkyl group for hydrogen of phosphorus-hydrogen bonds. C-P compounds have been found in many organisms, but only protists and bacteria, mostly Actinobacteria, have biosynthetic capacity. A common reaction in the biosynthetic pathway is C-P bond forming reaction from phosphoenolpyruvate (PEP) to phosphonopyruvate (PnPy) catalyzed by PEP phosphomutase. 2-Aminoethylphosphonate (AEP) is the most abundant C-P compound in the natural world. AEP derivatives include phosphonoprotein, phosphonoglycan, and phosphonolipid. Other known C-P compounds are bioactive substances used in medicine (antibiotics) and agriculture (herbicide) such as fosfomycin, FR-33289, rhizocticin, and bialaphos.

## Reactions
2-Aminoethylphosphonate => CMP-2-aminoethylphosphonate. CTP + 2-Aminoethylphosphonate <=> Diphosphate + CMP-2-aminoethylphosphonate (R04247, EC 2.7.7.14). Catalysed by ethanolamine-phosphate cytidylyltransferase: pcyt2 (110980259).
CMP-2-aminoethylphosphonate => Diacylglyceryl-2-aminoethylphosphonate. CMP-2-aminoethylphosphonate + 1,2-Diacyl-sn-glycerol <=> CMP + Diacylglyceryl-2-aminoethylphosphonate (R04920, EC 2.7.8.1). Catalysed by ethanolaminephosphotransferase: selenoi (110982737).
N-Trimethyl-2-aminoethylphosphonate => CMP-N-trimethyl-2-aminoethylphosphonate. CTP + N-Trimethyl-2-aminoethylphosphonate <=> Diphosphate + CMP-N-trimethyl-2-aminoethylphosphonate (R02590, EC 2.7.7.15). Catalysed by choline-phosphate cytidylyltransferase: 110985302.
CMP-N-trimethyl-2-aminoethylphosphonate => Diacylglyceryl-N-trimethyl-2-aminoethylphosphonate. CMP-N-trimethyl-2-aminoethylphosphonate + 1,2-Diacyl-sn-glycerol <=> CMP + Diacylglyceryl-N-trimethyl-2-aminoethylphosphonate (R04922, EC 2.7.8.2). Catalysed by diacylglycerol cholinephosphotransferase: 110979864.
